Pathway: C5-Branched dibasic acid metabolism - Chloracidobacterium validum
KEGG pathway cvl00660
Organism: Chloracidobacterium validum (Prokaryotes > Bacteria > Acidobacteriota > Chloracidobacterium)
Derived from the reference map by orthology, which does not show that the pathway is active here.
Class: Metabolism > Carbohydrate metabolism

[Reactions]
- Pyruvate => (S)-2-Acetolactate. (S)-2-Acetolactate + CO2 <=> 2 Pyruvate (R00226, EC 2.2.1.6). Catalysed by acetolactate synthase I/II/III large subunit: J8C06_11405.
- Itaconate <=> Itaconyl-CoA. ATP + Itaconate + CoA <=> ADP + Orthophosphate + Itaconyl-CoA (R02404, EC 6.2.1.5). Catalysed by succinyl-CoA synthetase alpha subunit: J8C06_05135, sucD (J8C06_08930); succinyl-CoA synthetase beta subunit: sucC (J8C06_07230).
